UDP-alpha-D-glucuronate biosynthesis in Candidatus Sulfurimonas baltica

Class: Nucleotide-sugar biosynthesis. Proteins placed by automatic annotation (unreviewed entries).

Sub-pathway: UDP-alpha-D-glucuronate from UDP-alpha-D-glucose
Step 1 of 1: UDP-glucose 6-dehydrogenase (EC 1.1.1.22). Genes: HUE88_02975 (A0A7S7LXG8)
  UDP-alpha-D-glucose + 2 NAD(+) + H2O = UDP-alpha-D-glucuronate + 2 NADH + 3 H(+) [RHEA:23596]
